L-serine biosynthesis in Allofrancisella frigidaquae

Class: Amino-acid biosynthesis. Proteins placed by automatic annotation (unreviewed entries).

Sub-pathway: L-serine from 3-phospho-D-glycerate
Step 1 of 3: phosphoglycerate dehydrogenase (EC 1.1.1.95); 2-oxoglutarate reductase (EC 1.1.1.399). Genes: serA (E3E15_04440, A0A6M3HYB0)
  (2R)-3-phosphoglycerate + NAD(+) = 3-phosphooxypyruvate + NADH + H(+) [RHEA:12641]
  (R)-2-hydroxyglutarate + NAD(+) = 2-oxoglutarate + NADH + H(+) [RHEA:49612]
Step 2 of 3: phosphoserine transaminase (EC 2.6.1.52). Genes: serC (E3E15_04665, A0A6M3HYE3)
  O-phospho-L-serine + 2-oxoglutarate = 3-phosphooxypyruvate + L-glutamate [RHEA:14329]
  4-(phosphooxy)-L-threonine + 2-oxoglutarate = (R)-3-hydroxy-2-oxo-4-phosphooxybutanoate + L-glutamate [RHEA:16573]
